UDP-N-acetyl-alpha-D-glucosamine biosynthesis in Pseudoxanthomonas suwonensis

Class: Nucleotide-sugar biosynthesis. Proteins placed by automatic annotation (unreviewed entries).

Sub-pathway: UDP-N-acetyl-alpha-D-glucosamine from N-acetyl-alpha-D-glucosamine 1-phosphate
Step 1 of 1: UDP-N-acetylglucosamine diphosphorylase (EC 2.7.7.23); glucosamine-1-phosphate N-acetyltransferase (EC 2.3.1.157). Genes: glmU (WQ53_10935, A0A0E3Z478)
  N-acetyl-alpha-D-glucosamine 1-phosphate + UTP + H(+) = UDP-N-acetyl-alpha-D-glucosamine + diphosphate [RHEA:13509]
  alpha-D-glucosamine 1-phosphate + acetyl-CoA = N-acetyl-alpha-D-glucosamine 1-phosphate + CoA + H(+) [RHEA:13725]
